Organism: Spiribacter aquaticus. Proteins placed by automatic annotation (unreviewed entries).

Sub-pathway: IMP from 5-formamido-1-(5-phospho-D-ribosyl)imidazole-4-carboxamide
Step 1 of 1: IMP cyclohydrolase (EC 3.5.4.10); phosphoribosylaminoimidazolecarboxamide formyltransferase (EC 2.1.2.3). Genes: purH (FPL11_00230, A0A557RLW0)
  IMP + H2O = 5-formamido-1-(5-phospho-D-ribosyl)imidazole-4-carboxamide [RHEA:18445]
  (6R)-10-formyltetrahydrofolate + 5-amino-1-(5-phospho-beta-D-ribosyl)imidazole-4-carboxamide = 5-formamido-1-(5-phospho-D-ribosyl)imidazole-4-carboxamide + (6S)-5,6,7,8-tetrahydrofolate [RHEA:22192]

Sub-pathway: N(1)-(5-phospho-D-ribosyl)glycinamide from 5-phospho-alpha-D-ribose 1-diphosphate
Step 1 of 2: amidophosphoribosyltransferase (EC 2.4.2.14). Genes: purF (FPL11_07735, A0A557RH87)
  5-phospho-beta-D-ribosylamine + L-glutamate + diphosphate = 5-phospho-alpha-D-ribose 1-diphosphate + L-glutamine + H2O [RHEA:14905]
Step 2 of 2: phosphoribosylamine--glycine ligase (EC 6.3.4.13). Genes: purD (FPL11_00225, A0A557RM06)
  5-phospho-beta-D-ribosylamine + glycine + ATP = N(1)-(5-phospho-beta-D-ribosyl)glycinamide + ADP + phosphate + H(+) [RHEA:17453]

Sub-pathway: N(2)-formyl-N(1)-(5-phospho-D-ribosyl)glycinamide from N(1)-(5-phospho-D-ribosyl)glycinamide (10-formyl THF route)
Step 1 of 1: phosphoribosylglycinamide formyltransferase 1 (EC 2.1.2.2). Genes: purN (FPL11_05775, A0A557RK81)
  N(1)-(5-phospho-beta-D-ribosyl)glycinamide + (6R)-10-formyltetrahydrofolate = N(2)-formyl-N(1)-(5-phospho-beta-D-ribosyl)glycinamide + (6S)-5,6,7,8-tetrahydrofolate + H(+) [RHEA:15053]

Sub-pathway: 5-amino-1-(5-phospho-D-ribosyl)imidazole from N(2)-formyl-N(1)-(5-phospho-D-ribosyl)glycinamide
Step 1 of 2: phosphoribosylformylglycinamidine synthase (EC 6.3.5.3). Genes: purL (FPL11_06090, A0A557RKE3)
  N(2)-formyl-N(1)-(5-phospho-beta-D-ribosyl)glycinamide + L-glutamine + ATP + H2O = 2-formamido-N(1)-(5-O-phospho-beta-D-ribosyl)acetamidine + L-glutamate + ADP + phosphate + H(+) [RHEA:17129]
Step 2 of 2: phosphoribosylformylglycinamidine cyclo-ligase (EC 6.3.3.1). Genes: purM (FPL11_05770, A0A557RK96)
  2-formamido-N(1)-(5-O-phospho-beta-D-ribosyl)acetamidine + ATP = 5-amino-1-(5-phospho-beta-D-ribosyl)imidazole + ADP + phosphate + H(+) [RHEA:23032]

Sub-pathway: 5-amino-1-(5-phospho-D-ribosyl)imidazole-4-carboxylate from 5-amino-1-(5-phospho-D-ribosyl)imidazole (N5-CAIR route)
Step 1 of 2: 5-(carboxyamino)imidazole ribonucleotide synthase (EC 6.3.4.18). Genes: purK (FPL11_02255, A0A557RN11)
  5-amino-1-(5-phospho-beta-D-ribosyl)imidazole + hydrogencarbonate + ATP = 5-carboxyamino-1-(5-phospho-D-ribosyl)imidazole + ADP + phosphate + 2 H(+) [RHEA:19317]
Step 2 of 2: 5-(carboxyamino)imidazole ribonucleotide mutase (EC 5.4.99.18). Genes: purE (FPL11_02250, A0A557RN66)
  5-carboxyamino-1-(5-phospho-D-ribosyl)imidazole + H(+) = 5-amino-1-(5-phospho-D-ribosyl)imidazole-4-carboxylate [RHEA:13193]

Sub-pathway: 5-amino-1-(5-phospho-D-ribosyl)imidazole-4-carboxamide from 5-amino-1-(5-phospho-D-ribosyl)imidazole-4-carboxylate
Step 1 of 2: phosphoribosylaminoimidazolesuccinocarboxamide synthase (EC 6.3.2.6). Genes: purC (FPL11_02810, A0A557RND4)
  5-amino-1-(5-phospho-D-ribosyl)imidazole-4-carboxylate + L-aspartate + ATP = (2S)-2-[5-amino-1-(5-phospho-beta-D-ribosyl)imidazole-4-carboxamido]succinate + ADP + phosphate + 2 H(+) [RHEA:22628]
Step 2 of 2: adenylosuccinate lyase (EC 4.3.2.2). Genes: purB (FPL11_03680, A0A557RJ71)
  N(6)-(1,2-dicarboxyethyl)-AMP = fumarate + AMP [RHEA:16853]
  (2S)-2-[5-amino-1-(5-phospho-beta-D-ribosyl)imidazole-4-carboxamido]succinate = 5-amino-1-(5-phospho-beta-D-ribosyl)imidazole-4-carboxamide + fumarate [RHEA:23920]

Sub-pathway: formate from 10-formyl-5,6,7,8-tetrahydrofolate
Step 1 of 1: formyltetrahydrofolate deformylase (EC 3.5.1.10). Genes: purU (FPL11_05960, A0A557RKE7)
  (6R)-10-formyltetrahydrofolate + H2O = (6S)-5,6,7,8-tetrahydrofolate + formate + H(+) [RHEA:19833]

Pathway: IMP biosynthesis via de novo pathway (purine metabolism) in Spiribacter aquaticus.
